L-histidine degradation into L-glutamate in Burkholderia dolosa

Class: Amino-acid degradation. Proteins placed by automatic annotation (unreviewed entries).

Sub-pathway: N-formimidoyl-L-glutamate from L-histidine
Step 1 of 3: histidine ammonia-lyase (EC 4.3.1.3). Genes: hutH (I6K02_01180, A0A892I473)
  L-histidine = trans-urocanate + NH4(+) [RHEA:21232]
Step 2 of 3: urocanate hydratase (EC 4.2.1.49). Genes: hutU (I6K02_01170, A0A892I9I8)
  4-imidazolone-5-propanoate = trans-urocanate + H2O [RHEA:13101]
Step 3 of 3: imidazolonepropionase (EC 3.5.2.7). Genes: hutI (I6K02_01160, A0A892I5Y1)
  4-imidazolone-5-propanoate + H2O = N-formimidoyl-L-glutamate [RHEA:23660]
